Hypericibacter-adhaerens (paromita98/RECONSTRUCTION-OF-GENOME-SCALE-METABOLIC-MODEL): L-proline biosynthesis I
Organism: Hypericibacter adhaerens
9 reactions and 3 genes.

1. ATP:L-glutamate 5-phosphotransferase (rxn00179_c0), EC 2.7.2.11
   ATP + L-Glutamate <-> ADP + L-Glutamyl 5-phosphate  (cytosol)
   Genes: NZ_CP042582_1_5138987_5140087

2. L-glutamate-5-semialdehyde:NADP+ 5-oxidoreductase (phosphorylating) (rxn02373_c0), EC 1.2.1.41
   H+ + NADPH + L-Glutamyl 5-phosphate -> Phosphate + NADP + L-Glutamate5-semialdehyde  (cytosol)
   Genes: NZ_CP042582_1_5140255_5141376

3. L-glutamate 5-semialdehyde dehydratase (spontaneous) (rxn02374_c0)
   L-Glutamate5-semialdehyde -> H2O + H+ + 1-Pyrroline-5-carboxylate  (cytosol)

4. L-Proline:NAD+ 5-oxidoreductase (rxn00929_c0), EC 1.5.1.2
   2 H+ + NADH + 1-Pyrroline-5-carboxylate -> NAD + L-Proline  (cytosol)

5. proline oxidase (rxn13741_c0), EC 1.5.5.2
   L-Proline + Ubiquinone-8 -> H+ + 1-Pyrroline-5-carboxylate + Ubiquinol-8  (cytosol)
   Genes: NZ_CP042582_1_1520506_1523526

6. L-Proline:NADP+ 5-oxidoreductase (rxn00931_c0), EC 1.5.1.2
   2 H+ + NADPH + 1-Pyrroline-5-carboxylate -> NADP + L-Proline  (cytosol)

7. trans-4-Hydroxy-L-proline:NAD+ 5-oxidoreductase (rxn02356_c0), EC 1.5.1.2
   NAD + trans-4-Hydroxy-L-proline -> 2 H+ + NADH + 3-Hydroxy-L-1-pyrroline-5-carboxylate  (cytosol)

8. trans-4-Hydroxy-L-proline:NADP+ 5-oxidoreductase (rxn02358_c0), EC 1.5.1.2
   NADP + trans-4-Hydroxy-L-proline -> 2 H+ + NADPH + 3-Hydroxy-L-1-pyrroline-5-carboxylate  (cytosol)

9. (S)-4-Amino-5-oxopentanoate:NADP+ 5-oxidoreductase (rxn02990_c0), EC 1.2.1.41
   NADPH + L-Glutamyl 1-phosphate -> Phosphate + NADP + L-Glutamate1-semialdehyde  (cytosol)
   Genes: NZ_CP042582_1_5140255_5141376

Genes: NZ_CP042582_1_5138987_5140087, NZ_CP042582_1_5140255_5141376, NZ_CP042582_1_1520506_1523526